A KEGG organism pathway
Organism: Primulina eburnea (Eukaryotes > Plants > Eudicots > African violet family)
Derived from the reference map by orthology, which does not show that the pathway is active here.

Reaction sequence 1:
1. Acetyl-[acyl-carrier protein] + Malonyl-[acyl-carrier protein] => Acetoacetyl-[acp]. Acetyl-[acyl-carrier protein] + Malonyl-[acyl-carrier protein] <=> Acetoacetyl-[acp] + CO2 + Acyl-carrier protein (R04355, EC 2.3.1.179). Catalysed by 3-oxoacyl-[acyl-carrier-protein] synthase II: 140803594, 140804187, 140804272, 140811961, 140815322, 140816509, 140825130, 140829118, 140832053.
2. Acetoacetyl-[acp] <=> (3R)-3-Hydroxybutanoyl-[acyl-carrier protein]. (3R)-3-Hydroxybutanoyl-[acyl-carrier protein] + NADP+ <=> Acetoacetyl-[acp] + NADPH + H+ (R04533, EC 1.1.1.100). Catalysed by 3-oxoacyl-[acyl-carrier protein] reductase: 140809418, 140818187.
3. (3R)-3-Hydroxybutanoyl-[acyl-carrier protein] <=> But-2-enoyl-[acyl-carrier protein]. (3R)-3-Hydroxybutanoyl-[acyl-carrier protein] <=> But-2-enoyl-[acyl-carrier protein] + H2O (R04428, EC 4.2.1.59). Catalysed by 3-hydroxyacyl-[acyl-carrier-protein] dehydratase: 140810726, 140814790, 140829419.
4. But-2-enoyl-[acyl-carrier protein] <=> Butyryl-[acp]. Butyryl-[acp] + NAD+ <=> But-2-enoyl-[acyl-carrier protein] + NADH + H+ (R04429, EC 1.3.1.9). Catalysed by enoyl-[acyl-carrier protein] reductase I: 140825302, 140832211, 140839470, 140839471, 140840268. Alternatively: Butyryl-[acp] + NADP+ <=> But-2-enoyl-[acyl-carrier protein] + NADPH + H+ (R04430, EC 1.3.1.10, 1.3.1.-). Catalysed by enoyl-[acyl-carrier protein] reductase I: 140825302, 140832211, 140839470, 140839471, 140840268; mitochondrial enoyl-[acyl-carrier protein] reductase / trans-2-enoyl-CoA reductase: 140823050.
5. Butyryl-[acp] + Malonyl-[acyl-carrier protein] => 3-Oxohexanoyl-[acp]. Butyryl-[acp] + Malonyl-[acyl-carrier protein] <=> 3-Oxohexanoyl-[acp] + CO2 + Acyl-carrier protein (R04952, EC 2.3.1.179). Catalysed by 3-oxoacyl-[acyl-carrier-protein] synthase II: 140803594, 140804187, 140804272, 140811961, 140815322, 140816509, 140825130, 140829118, 140832053.
6. 3-Oxohexanoyl-[acp] <=> (3R)-3-Hydroxyhexanoyl-[acyl-carrier protein]. (3R)-3-Hydroxyhexanoyl-[acyl-carrier protein] + NADP+ <=> 3-Oxohexanoyl-[acp] + NADPH + H+ (R04953, EC 1.1.1.100). Catalysed by 3-oxoacyl-[acyl-carrier protein] reductase: 140809418, 140818187.
7. (3R)-3-Hydroxyhexanoyl-[acyl-carrier protein] <=> trans-Hex-2-enoyl-[acp]. (3R)-3-Hydroxyhexanoyl-[acyl-carrier protein] <=> trans-Hex-2-enoyl-[acp] + H2O (R04954, EC 4.2.1.59). Catalysed by 3-hydroxyacyl-[acyl-carrier-protein] dehydratase: 140810726, 140814790, 140829419.
8. trans-Hex-2-enoyl-[acp] <=> Hexanoyl-[acp]. Hexanoyl-[acp] + NAD+ <=> trans-Hex-2-enoyl-[acp] + NADH + H+ (R04955, EC 1.3.1.9). Catalysed by enoyl-[acyl-carrier protein] reductase I: 140825302, 140832211, 140839470, 140839471, 140840268. Alternatively: Hexanoyl-[acp] + NADP+ <=> trans-Hex-2-enoyl-[acp] + NADPH + H+ (R04956, EC 1.3.1.10, 1.3.1.-). Catalysed by enoyl-[acyl-carrier protein] reductase I: 140825302, 140832211, 140839470, 140839471, 140840268; mitochondrial enoyl-[acyl-carrier protein] reductase / trans-2-enoyl-CoA reductase: 140823050.
9. Hexanoyl-[acp] + Malonyl-[acyl-carrier protein] => 3-Oxooctanoyl-[acp]. Hexanoyl-[acp] + Malonyl-[acyl-carrier protein] <=> 3-Oxooctanoyl-[acp] + CO2 + Acyl-carrier protein (R04957, EC 2.3.1.179). Catalysed by 3-oxoacyl-[acyl-carrier-protein] synthase II: 140803594, 140804187, 140804272, 140811961, 140815322, 140816509, 140825130, 140829118, 140832053.
10. 3-Oxooctanoyl-[acp] <=> (3R)-3-Hydroxyoctanoyl-[acyl-carrier protein]. (3R)-3-Hydroxyoctanoyl-[acyl-carrier protein] + NADP+ <=> 3-Oxooctanoyl-[acp] + NADPH + H+ (R04536, EC 1.1.1.100). Catalysed by 3-oxoacyl-[acyl-carrier protein] reductase: 140809418, 140818187.
11. (3R)-3-Hydroxyoctanoyl-[acyl-carrier protein] <=> trans-Oct-2-enoyl-[acp]. (3R)-3-Hydroxyoctanoyl-[acyl-carrier protein] <=> trans-Oct-2-enoyl-[acp] + H2O (R04537, EC 4.2.1.59). Catalysed by 3-hydroxyacyl-[acyl-carrier-protein] dehydratase: 140810726, 140814790, 140829419.
12. trans-Oct-2-enoyl-[acp] <=> Octanoyl-[acp]. Octanoyl-[acp] + NAD+ <=> trans-Oct-2-enoyl-[acp] + NADH + H+ (R04958, EC 1.3.1.9). Catalysed by enoyl-[acyl-carrier protein] reductase I: 140825302, 140832211, 140839470, 140839471, 140840268. Alternatively: Octanoyl-[acp] + NADP+ <=> trans-Oct-2-enoyl-[acp] + NADPH + H+ (R04959, EC 1.3.1.10, 1.3.1.-). Catalysed by enoyl-[acyl-carrier protein] reductase I: 140825302, 140832211, 140839470, 140839471, 140840268; mitochondrial enoyl-[acyl-carrier protein] reductase / trans-2-enoyl-CoA reductase: 140823050.
13. Octanoyl-[acp] + Malonyl-[acyl-carrier protein] => 3-Oxodecanoyl-[acp]. Octanoyl-[acp] + Malonyl-[acyl-carrier protein] <=> 3-Oxodecanoyl-[acp] + CO2 + Acyl-carrier protein (R04960, EC 2.3.1.179). Catalysed by 3-oxoacyl-[acyl-carrier-protein] synthase II: 140803594, 140804187, 140804272, 140811961, 140815322, 140816509, 140825130, 140829118, 140832053.
14. 3-Oxodecanoyl-[acp] <=> (3R)-3-Hydroxydecanoyl-[acyl-carrier protein]. (3R)-3-Hydroxydecanoyl-[acyl-carrier protein] + NADP+ <=> 3-Oxodecanoyl-[acp] + NADPH (R04534, EC 1.1.1.100). Catalysed by 3-oxoacyl-[acyl-carrier protein] reductase: 140809418, 140818187.
15. (3R)-3-Hydroxydecanoyl-[acyl-carrier protein] <=> trans-Dec-2-enoyl-[acp]. (3R)-3-Hydroxydecanoyl-[acyl-carrier protein] <=> trans-Dec-2-enoyl-[acp] + H2O (R04535, EC 4.2.1.59). Catalysed by 3-hydroxyacyl-[acyl-carrier-protein] dehydratase: 140810726, 140814790, 140829419.
16. trans-Dec-2-enoyl-[acp] <=> Decanoyl-[acp]. Decanoyl-[acp] + NAD+ <=> trans-Dec-2-enoyl-[acp] + NADH + H+ (R04961, EC 1.3.1.9). Catalysed by enoyl-[acyl-carrier protein] reductase I: 140825302, 140832211, 140839470, 140839471, 140840268. Alternatively: Decanoyl-[acp] + NADP+ <=> trans-Dec-2-enoyl-[acp] + NADPH + H+ (R04962, EC 1.3.1.10, 1.3.1.-). Catalysed by enoyl-[acyl-carrier protein] reductase I: 140825302, 140832211, 140839470, 140839471, 140840268; mitochondrial enoyl-[acyl-carrier protein] reductase / trans-2-enoyl-CoA reductase: 140823050.
17. Decanoyl-[acp] + Malonyl-[acyl-carrier protein] => 3-Oxododecanoyl-[acp]. Decanoyl-[acp] + Malonyl-[acyl-carrier protein] <=> 3-Oxododecanoyl-[acp] + CO2 + Acyl-carrier protein (R04963, EC 2.3.1.179). Catalysed by 3-oxoacyl-[acyl-carrier-protein] synthase II: 140803594, 140804187, 140804272, 140811961, 140815322, 140816509, 140825130, 140829118, 140832053.
18. 3-Oxododecanoyl-[acp] <=> (3R)-3-Hydroxydodecanoyl-[acyl-carrier protein]. (3R)-3-Hydroxydodecanoyl-[acyl-carrier protein] + NADP+ <=> 3-Oxododecanoyl-[acp] + NADPH + H+ (R04964, EC 1.1.1.100). Catalysed by 3-oxoacyl-[acyl-carrier protein] reductase: 140809418, 140818187.
19. (3R)-3-Hydroxydodecanoyl-[acyl-carrier protein] <=> trans-Dodec-2-enoyl-[acp]. (3R)-3-Hydroxydodecanoyl-[acyl-carrier protein] <=> trans-Dodec-2-enoyl-[acp] + H2O (R04965, EC 4.2.1.59). Catalysed by 3-hydroxyacyl-[acyl-carrier-protein] dehydratase: 140810726, 140814790, 140829419.
20. trans-Dodec-2-enoyl-[acp] <=> Dodecanoyl-[acyl-carrier protein]. Dodecanoyl-[acyl-carrier protein] + NAD+ <=> trans-Dodec-2-enoyl-[acp] + NADH + H+ (R04724, EC 1.3.1.9). Catalysed by enoyl-[acyl-carrier protein] reductase I: 140825302, 140832211, 140839470, 140839471, 140840268. Alternatively: Dodecanoyl-[acyl-carrier protein] + NADP+ <=> trans-Dodec-2-enoyl-[acp] + NADPH + H+ (R04725, EC 1.3.1.10, 1.3.1.-). Catalysed by enoyl-[acyl-carrier protein] reductase I: 140825302, 140832211, 140839470, 140839471, 140840268; mitochondrial enoyl-[acyl-carrier protein] reductase / trans-2-enoyl-CoA reductase: 140823050.
21. Dodecanoyl-[acyl-carrier protein] + Malonyl-[acyl-carrier protein] => 3-Oxotetradecanoyl-[acp]. Dodecanoyl-[acyl-carrier protein] + Malonyl-[acyl-carrier protein] <=> 3-Oxotetradecanoyl-[acp] + CO2 + Acyl-carrier protein (R04726, EC 2.3.1.179). Catalysed by 3-oxoacyl-[acyl-carrier-protein] synthase II: 140803594, 140804187, 140804272, 140811961, 140815322, 140816509, 140825130, 140829118, 140832053.
22. 3-Oxotetradecanoyl-[acp] <=> (3R)-3-Hydroxytetradecanoyl-[acyl-carrier protein]. (3R)-3-Hydroxytetradecanoyl-[acyl-carrier protein] + NADP+ <=> 3-Oxotetradecanoyl-[acp] + NADPH + H+ (R04566, EC 1.1.1.100). Catalysed by 3-oxoacyl-[acyl-carrier protein] reductase: 140809418, 140818187.
23. (3R)-3-Hydroxytetradecanoyl-[acyl-carrier protein] <=> trans-Tetradec-2-enoyl-[acp]. (3R)-3-Hydroxytetradecanoyl-[acyl-carrier protein] <=> trans-Tetradec-2-enoyl-[acp] + H2O (R04568, EC 4.2.1.59). Catalysed by 3-hydroxyacyl-[acyl-carrier-protein] dehydratase: 140810726, 140814790, 140829419.
24. trans-Tetradec-2-enoyl-[acp] <=> Tetradecanoyl-[acp]. Tetradecanoyl-[acp] + NAD+ <=> trans-Tetradec-2-enoyl-[acp] + NADH + H+ (R04966, EC 1.3.1.9). Catalysed by enoyl-[acyl-carrier protein] reductase I: 140825302, 140832211, 140839470, 140839471, 140840268. Alternatively: Tetradecanoyl-[acp] + NADP+ <=> trans-Tetradec-2-enoyl-[acp] + NADPH + H+ (R04967, EC 1.3.1.10, 1.3.1.-). Catalysed by enoyl-[acyl-carrier protein] reductase I: 140825302, 140832211, 140839470, 140839471, 140840268; mitochondrial enoyl-[acyl-carrier protein] reductase / trans-2-enoyl-CoA reductase: 140823050.
25. Tetradecanoyl-[acp] + Malonyl-[acyl-carrier protein] => 3-Oxohexadecanoyl-[acp]. Tetradecanoyl-[acp] + Malonyl-[acyl-carrier protein] <=> 3-Oxohexadecanoyl-[acp] + CO2 + Acyl-carrier protein (R04968, EC 2.3.1.179). Catalysed by 3-oxoacyl-[acyl-carrier-protein] synthase II: 140803594, 140804187, 140804272, 140811961, 140815322, 140816509, 140825130, 140829118, 140832053.
26. 3-Oxohexadecanoyl-[acp] <=> (3R)-3-Hydroxypalmitoyl-[acyl-carrier protein]. (3R)-3-Hydroxypalmitoyl-[acyl-carrier protein] + NADP+ <=> 3-Oxohexadecanoyl-[acp] + NADPH + H+ (R04543, EC 1.1.1.100). Catalysed by 3-oxoacyl-[acyl-carrier protein] reductase: 140809418, 140818187.
27. (3R)-3-Hydroxypalmitoyl-[acyl-carrier protein] <=> trans-Hexadec-2-enoyl-[acp]. (3R)-3-Hydroxypalmitoyl-[acyl-carrier protein] <=> trans-Hexadec-2-enoyl-[acp] + H2O (R04544, EC 4.2.1.59). Catalysed by 3-hydroxyacyl-[acyl-carrier-protein] dehydratase: 140810726, 140814790, 140829419.
28. trans-Hexadec-2-enoyl-[acp] <=> Hexadecanoyl-[acp]. Hexadecanoyl-[acp] + NAD+ <=> trans-Hexadec-2-enoyl-[acp] + NADH + H+ (R04969, EC 1.3.1.9). Catalysed by enoyl-[acyl-carrier protein] reductase I: 140825302, 140832211, 140839470, 140839471, 140840268. Alternatively: Hexadecanoyl-[acp] + NADP+ <=> trans-Hexadec-2-enoyl-[acp] + NADPH + H+ (R04970, EC 1.3.1.10, 1.3.1.-). Catalysed by enoyl-[acyl-carrier protein] reductase I: 140825302, 140832211, 140839470, 140839471, 140840268; mitochondrial enoyl-[acyl-carrier protein] reductase / trans-2-enoyl-CoA reductase: 140823050.

Reaction sequence 2 (genes listed for only part of it):
1. Acetyl-CoA <=> Malonyl-CoA. ATP + Acetyl-CoA + HCO3- <=> ADP + Orthophosphate + Malonyl-CoA (R00742, EC 6.4.1.2). Catalysed by acetyl-CoA carboxylase, biotin carboxylase subunit: 140816246; acetyl-CoA carboxylase carboxyl transferase subunit beta: accD (34730790); acetyl-CoA carboxylase biotin carboxyl carrier protein: 140803285, 140804678, 140823037, 140824569; acetyl-CoA carboxylase / biotin carboxylase 1: 140827549, 140832817, 140842491.
2. Malonyl-CoA => Malonyl-[acyl-carrier protein]. Malonyl-CoA + Acyl-carrier protein <=> CoA + Malonyl-[acyl-carrier protein] (R01626, EC 2.3.1.39). Catalysed by [acyl-carrier-protein] S-malonyltransferase: 140830915, 140833990.
3. From the substrate of step 1: Acetyl-CoA => Acetyl-[acyl-carrier protein]. Reaction R01624. No gene is listed for this step.
4. Acetyl-[acyl-carrier protein] + Malonyl-[acyl-carrier protein] => Acetoacetyl-[acp]. Reaction R04355 (140803594, 140804187, 140804272, 140811961, 140815322, 140816509, 140825130, 140829118, 140832053), as in step 1 of reaction sequence 1.
  Alternative to steps 3-4: Acetyl-CoA + Malonyl-[acyl-carrier protein] => Acetoacetyl-[acp]. Acetyl-CoA + Malonyl-[acyl-carrier protein] <=> Acetoacetyl-[acp] + CoA + CO2 (R10707, EC 2.3.1.180). Catalysed by 3-oxoacyl-[acyl-carrier-protein] synthase III: 140803003, 140839409.

Further reactions:
  Hexadecanoic acid => Palmitoyl-CoA. ATP + Hexadecanoic acid + CoA <=> AMP + Palmitoyl-CoA + Diphosphate (R01280, EC 6.2.1.3). Catalysed by long-chain-fatty-acid---CoA ligase: 140808740, 140808848, 140809043, 140826984, 140827356, 140831171, 140832063, 140833045, 140839381, 140840075, 140841567, 140842337.
  Acyl-[acyl-carrier protein] + Malonyl-[acyl-carrier protein] => 3-Oxoacyl-[acyl-carrier protein]. Acyl-[acyl-carrier protein] + Malonyl-[acyl-carrier protein] <=> 3-Oxoacyl-[acyl-carrier protein] + CO2 + Acyl-carrier protein (R02768, EC 2.3.1.179). Catalysed by 3-oxoacyl-[acyl-carrier-protein] synthase II: 140803594, 140804187, 140804272, 140811961, 140815322, 140816509, 140825130, 140829118, 140832053.
  3-Oxoacyl-[acyl-carrier protein] <=> (3R)-3-Hydroxyacyl-[acyl-carrier protein]. (3R)-3-Hydroxyacyl-[acyl-carrier protein] + NADP+ <=> 3-Oxoacyl-[acyl-carrier protein] + NADPH + H+ (R02767, EC 1.1.1.100). Catalysed by 3-oxoacyl-[acyl-carrier protein] reductase: 140809418, 140818187.
  (3R)-3-Hydroxyacyl-[acyl-carrier protein] <=> trans-2,3-Dehydroacyl-[acyl-carrier protein]. (3R)-3-Hydroxyacyl-[acyl-carrier protein] <=> trans-2,3-Dehydroacyl-[acyl-carrier protein] + H2O (R10208, EC 4.2.1.59). Catalysed by 3-hydroxyacyl-[acyl-carrier-protein] dehydratase: 140810726, 140814790, 140829419.
  trans-2,3-Dehydroacyl-[acyl-carrier protein] <=> Acyl-[acyl-carrier protein]. Acyl-[acyl-carrier protein] + NAD+ <=> trans-2,3-Dehydroacyl-[acyl-carrier protein] + NADH + H+ (R01403, EC 1.3.1.9). Catalysed by enoyl-[acyl-carrier protein] reductase I: 140825302, 140832211, 140839470, 140839471, 140840268.
  trans-2,3-Dehydroacyl-[acyl-carrier protein] <=> Acyl-[acyl-carrier protein]. Acyl-[acyl-carrier protein] + NADP+ <=> trans-2,3-Dehydroacyl-[acyl-carrier protein] + NADPH + H+ (R01404, EC 1.3.1.10, 1.3.1.-). Catalysed by enoyl-[acyl-carrier protein] reductase I: 140825302, 140832211, 140839470, 140839471, 140840268; mitochondrial enoyl-[acyl-carrier protein] reductase / trans-2-enoyl-CoA reductase: 140823050.
  Hexadecanoyl-[acp] + Malonyl-[acyl-carrier protein] => 3-Oxostearoyl-[acp]. Hexadecanoyl-[acp] + Malonyl-[acyl-carrier protein] <=> 3-Oxostearoyl-[acp] + Acyl-carrier protein + CO2 (R07762, EC 2.3.1.179). Catalysed by 3-oxoacyl-[acyl-carrier-protein] synthase II: 140803594, 140804187, 140804272, 140811961, 140815322, 140816509, 140825130, 140829118, 140832053.
  3-Oxostearoyl-[acp] <=> (3R)-3-Hydroxyoctadecanoyl-[acyl-carrier protein]. 3-Oxostearoyl-[acp] + NADPH + H+ <=> (3R)-3-Hydroxyoctadecanoyl-[acyl-carrier protein] + NADP+ (R07763, EC 1.1.1.100). Catalysed by 3-oxoacyl-[acyl-carrier protein] reductase: 140809418, 140818187.
  (3R)-3-Hydroxyoctadecanoyl-[acyl-carrier protein] <=> (2E)-Octadecenoyl-[acp]. (3R)-3-Hydroxyoctadecanoyl-[acyl-carrier protein] <=> (2E)-Octadecenoyl-[acp] + H2O (R07764, EC 2.3.1.-, 4.2.1.-). Catalysed by 3-hydroxyacyl-[acyl-carrier-protein] dehydratase: 140810726, 140814790, 140829419.
  (2E)-Octadecenoyl-[acp] <=> Octadecanoyl-[acyl-carrier protein]. (2E)-Octadecenoyl-[acp] + NADH + H+ <=> Octadecanoyl-[acyl-carrier protein] + NAD+ (R07765, EC 1.3.1.9). Catalysed by enoyl-[acyl-carrier protein] reductase I: 140825302, 140832211, 140839470, 140839471, 140840268.
  Octadecanoyl-[acyl-carrier protein] => Oleoyl-[acyl-carrier protein]. Octadecanoyl-[acyl-carrier protein] + 2 Reduced ferredoxin + Oxygen + 2 H+ <=> Oleoyl-[acyl-carrier protein] + 2 Oxidized ferredoxin + 2 H2O (R03370, EC 1.14.19.2). Catalysed by acyl-[acyl-carrier protein] desaturase: 140804424, 140808020, 140811938, 140814302, 140821257, 140828546, 140828550, 140831812, 140831813, 140831814, 140831817.
  Oleoyl-[acyl-carrier protein] => (9Z)-Octadecenoic acid. Oleoyl-[acyl-carrier protein] + H2O <=> Acyl-carrier protein + (9Z)-Octadecenoic acid (R02814, EC 3.1.2.14). Catalysed by fatty acyl-ACP thioesterase A: 140803143.
  Octadecanoyl-[acyl-carrier protein] => Octadecanoic acid. Octadecanoyl-[acyl-carrier protein] + H2O <=> Acyl-carrier protein + Octadecanoic acid (R08163, EC 3.1.2.14). Catalysed by fatty acyl-ACP thioesterase A: 140803143.
  Octanoyl-[acp] => Octanoic acid. Octanoyl-[acp] + H2O <=> Acyl-carrier protein + Octanoic acid (R08157, EC 3.1.2.21). Catalysed by fatty acyl-ACP thioesterase B: 140804800, 140824559, 140825413, 140832284, 140839622.
  Decanoyl-[acp] => Decanoic acid. Decanoyl-[acp] + H2O <=> Acyl-carrier protein + Decanoic acid (R08158, EC 3.1.2.21). Catalysed by fatty acyl-ACP thioesterase B: 140804800, 140824559, 140825413, 140832284, 140839622.
  Dodecanoyl-[acyl-carrier protein] => Dodecanoic acid. Dodecanoyl-[acyl-carrier protein] + H2O <=> Acyl-carrier protein + Dodecanoic acid (R04014, EC 3.1.2.14, 3.1.2.21). Catalysed by fatty acyl-ACP thioesterase B: 140804800, 140824559, 140825413, 140832284, 140839622.
  Tetradecanoyl-[acp] => Tetradecanoic acid. Tetradecanoyl-[acp] + H2O <=> Acyl-carrier protein + Tetradecanoic acid (R08159, EC 3.1.2.14). Catalysed by fatty acyl-ACP thioesterase B: 140804800, 140824559, 140825413, 140832284, 140839622.
  Hexadecanoyl-[acp] => Hexadecanoic acid. Hexadecanoyl-[acp] + H2O <=> Acyl-carrier protein + Hexadecanoic acid (R01706, EC 3.1.2.14). Catalysed by fatty acyl-ACP thioesterase B: 140804800, 140824559, 140825413, 140832284, 140839622.
  Hexadecanoyl-[acp] => Hexadecenoyl-[acyl-carrier protein]. Hexadecanoyl-[acp] + 2 Reduced ferredoxin + Oxygen + 2 H+ <=> Hexadecenoyl-[acyl-carrier protein] + 2 Oxidized ferredoxin + 2 H2O (R08161, EC 1.14.19.2). Catalysed by acyl-[acyl-carrier protein] desaturase: 140804424, 140808020, 140811938, 140814302, 140821257, 140828546, 140828550, 140831812, 140831813, 140831814, 140831817.
  Hexadecenoyl-[acyl-carrier protein] => (9Z)-Hexadecenoic acid. Hexadecenoyl-[acyl-carrier protein] + H2O <=> Acyl-carrier protein + (9Z)-Hexadecenoic acid (R08162, EC 3.1.2.14). Catalysed by fatty acyl-ACP thioesterase A: 140803143.
  Long-chain fatty acid => Long-chain acyl-CoA. ATP + Long-chain fatty acid + CoA <=> AMP + Diphosphate + Long-chain acyl-CoA (R00390, EC 6.2.1.3). Catalysed by long-chain-fatty-acid---CoA ligase: 140808740, 140808848, 140809043, 140826984, 140827356, 140831171, 140832063, 140833045, 140839381, 140840075, 140841567, 140842337.
  Malonate => Malonyl-CoA. ATP + Malonate + CoA <=> AMP + Diphosphate + Malonyl-CoA (R12300, EC 6.2.1.76, 6.2.1.-). Catalysed by malonyl-CoA/methylmalonyl-CoA synthetase: 140832695.
  Long-chain acyl-[acyl-carrier protein] => Long-chain fatty acid. Long-chain acyl-[acyl-carrier protein] + H2O <=> Acyl-carrier protein + Long-chain fatty acid (R12329, EC 3.1.2.14, 3.1.2.21). Catalysed by fatty acyl-ACP thioesterase B: 140804800, 140824559, 140825413, 140832284, 140839622; fatty acyl-ACP thioesterase A: 140803143.

Other genes on the map:
  140808969: acetyl-coenzyme
  140839927: acetyl-coenzyme
  140842472: acetyl-coenzyme
  140823073: acyl carrier protein 2, mitochondrial [K03955]
  140823397: acyl carrier protein 1, mitochondrial [K03955]
  140836041: acyl carrier protein 3, mitochondrial [K03955]

The pathway described above: Fatty acid biosynthesis - Primulina eburnea
KEGG pathway pebu00061
Class: Metabolism > Lipid metabolism

Modules complete in this genome:
  beta-Oxidation, acyl-CoA synthesis (M00086)
  Fatty acid biosynthesis, initiation (M00082)
  Fatty acid biosynthesis, elongation (M00083)
